RNA processing > pre-mRNA splicing > U2-type-intron-specific major spliceosome > U4/U6 U5 small nuclear ribonucleoprotein particle (snRNP)
Carica papaya, MapMan bin assignment (PLAZA 5.0)

Identifier: 16.2.1.5
Parent bin: RNA processing > pre-mRNA splicing > U2-type-intron-specific major spliceosome
Child terms with annotated genes: RNA processing > pre-mRNA splicing > U2-type-intron-specific major spliceosome > U4/U6 U5 small nuclear ribonucleoprotein particle (snRNP) > protein factor (snRNP27) (1); RNA processing > pre-mRNA splicing > U2-type-intron-specific major spliceosome > U4/U6 U5 small nuclear ribonucleoprotein particle (snRNP) > protein factor (SNU23) (1); RNA processing > pre-mRNA splicing > U2-type-intron-specific major spliceosome > U4/U6 U5 small nuclear ribonucleoprotein particle (snRNP) > protein factor (PRPF3) (1); RNA processing > pre-mRNA splicing > U2-type-intron-specific major spliceosome > U4/U6 U5 small nuclear ribonucleoprotein particle (snRNP) > protein factor (USP39) (3)

RNA processing > pre-mRNA splicing > U2-type-intron-specific major spliceosome > U4/U6 U5 small nuclear ribonucleoprotein particle (snRNP) > protein factor (snRNP27) (1):
Cpa.g.sc523.4

RNA processing > pre-mRNA splicing > U2-type-intron-specific major spliceosome > U4/U6 U5 small nuclear ribonucleoprotein particle (snRNP) > protein factor (SNU23) (1):
Cpa.g.sc48.144

RNA processing > pre-mRNA splicing > U2-type-intron-specific major spliceosome > U4/U6 U5 small nuclear ribonucleoprotein particle (snRNP) > protein factor (PRPF3) (1):
- Cpa.g.sc1.306

RNA processing > pre-mRNA splicing > U2-type-intron-specific major spliceosome > U4/U6 U5 small nuclear ribonucleoprotein particle (snRNP) > protein factor (USP39) (3):
Cpa.g.c38821, Cpa.g.sc109.39, Cpa.g.sc109.41
